Pathway: Oxidative phosphorylation - Halomonas beimenensis
KEGG pathway hbe00190
Organism: Halomonas beimenensis (Prokaryotes > Bacteria > other Gammaproteobacteria > Halomonas)
The steps and any description are KEGG's general ones. This genome's genes are matched to them by orthology.
Class: Metabolism > Energy metabolism

## Reactions
- Succinate + Quinone => Fumarate + Hydroquinone. Quinone + Succinate <=> Hydroquinone + Fumarate (R02164, EC 1.3.5.1). Catalysed by succinate dehydrogenase flavoprotein subunit: sdhA (BEI_2504); succinate dehydrogenase iron-sulfur subunit: sdhB (BEI_2503); succinate dehydrogenase cytochrome b subunit: sdhC (BEI_2506); succinate dehydrogenase membrane anchor subunit: sdhD (BEI_2505).
- Ubiquinone + NADH + H+ => Ubiquinol + NAD+. Ubiquinone + NADH + H+ + 4 H+ <=> Ubiquinol + NAD+ + 4 H+ (R11945, EC 7.1.1.2). Catalysed by NADH-quinone oxidoreductase subunit A: nuoA (BEI_0120); NADH-quinone oxidoreductase subunit B: nuoB (BEI_0121); NADH-quinone oxidoreductase subunit E: nuoE (BEI_0123); NADH-quinone oxidoreductase subunit F: nuoF (BEI_0124); NADH-quinone oxidoreductase subunit G: nuoG (BEI_0125); NADH-quinone oxidoreductase subunit H: nuoH (BEI_0126); NADH-quinone oxidoreductase subunit I: nuoI (BEI_0127); NADH-quinone oxidoreductase subunit J: nuoJ (BEI_0128); NADH-quinone oxidoreductase subunit K: nuoK (BEI_0129); NADH-quinone oxidoreductase subunit L: nuoL (BEI_0130); NADH-quinone oxidoreductase subunit M: nuoM (BEI_0131); NADH-quinone oxidoreductase subunit N: nuoN (BEI_0132); NADH-quinone oxidoreductase subunit C/D: nuoCD (BEI_0122).

## Other genes on the map
- ccoN (BEI_0707): cytochrome c oxidase (cbb3-type) subunit CcoN [K00404; EC 7.1.1.9]
- ccoO (BEI_0706): cytochrome c oxidase cbb3-type subunit II [K00405]
- ccoP (BEI_0704): cytochrome c oxidase cbb3-type subunit III [K00406]
- ccoQ (BEI_0705): cytochrome c oxidase cbb3-type subunit IV [K00407]
- BEI_1192: ubiquinol-cytochrome C reductase iron-sulfur subunit [K00411; EC 7.1.1.8]
- BEI_2358: ubiquinol-cytochrome C reductase iron-sulfur subunit [K00411; EC 7.1.1.8]
- BEI_1193: ubiquinol-cytochrome c reductase cytochrome b subunit [K00412]
- BEI_1194: ubiquinol-cytochrome c reductase cytochrome c1 subunit [K00413]
- cydA (BEI_1976): cytochrome d ubiquinol oxidase subunit I [K00425; EC 7.1.1.7]
- cydB (BEI_1975): cytochrome d ubiquinol oxidase subunit II [K00426; EC 7.1.1.7]
- ppk (BEI_3188): polyphosphate kinase [K00937; EC 2.7.4.1]
- ppa (BEI_2218): inorganic pyrophosphatase [K01507; EC 3.6.1.1]
- BEI_3775: F-type H+-transporting ATPase subunit a [K02108]
- BEI_3773: F-type H+-transporting ATPase subunit b [K02109]
- BEI_3774: F-type H+-transporting ATPase subunit c [K02110]
- BEI_3771: aTP synthase alpha chain [K02111; EC 7.1.2.2, 7.2.2.1]
- BEI_3769: aTP synthase beta chain [K02112; EC 7.1.2.2, 7.2.2.1]
- BEI_3772: F-type H+-transporting ATPase subunit delta [K02113]
- atpC (BEI_3768): F-type H+-transporting ATPase subunit epsilon [K02114]
- BEI_3770: F-type H+-transporting ATPase subunit gamma [K02115]
- cyoE (BEI_1928): protoheme IX farnesyltransferase [K02257; EC 2.5.1.141]
- cox11 (BEI_1934): cytochrome c oxidase assembly protein subunit 11 [K02258]
- cox15 (BEI_1929): heme A synthase, cytochrome oxidase biogenesis protein Cox15-CtaA [K02259; EC 1.17.99.9]
- coxA (BEI_1935): cytochrome c oxidase polypeptide I [K02274; EC 7.1.1.9]
- coxN (BEI_1946): alternative cytochrome c oxidase polypeptide CoxN [K02274; EC 7.1.1.9]
- coxB1 (BEI_1936): cytochrome c oxidase polypeptide II [K02275; EC 7.1.1.9]
- coxB2 (BEI_1947): alternative cytochrome c oxidase polypeptide coxM [K02275; EC 7.1.1.9]
- coxC1 (BEI_1933): cytochrome c oxidase polypeptide III [K02276; EC 7.1.1.9]
- coxP (BEI_1944): alternative cytochrome c oxidase polypeptide CoxP [K02276; EC 7.1.1.9]
- coxC2 (BEI_1945): cytochrome c oxidase subunit III [K02276; EC 7.1.1.9]
- BEI_1943: putative subunit of Alternative cytochrome c oxidase [K02277; EC 7.1.1.9]
- ndh (BEI_0875): NADH dehydrogenase [K03885; EC 1.6.5.9]
- BEI_0392: cytochrome c [K08738]

## Modules complete in this genome
- Cytochrome c oxidase, cbb3-type (M00156)
- NADH:quinone oxidoreductase, prokaryotes (M00144)
- Succinate dehydrogenase, prokaryotes (M00149)
- Cytochrome bc1 complex respiratory unit (M00151)
- Cytochrome c oxidase, prokaryotes (M00155)
- F-type ATPase, prokaryotes and chloroplasts (M00157)
